diphthamide biosynthesis II (eukaryotes)

Organism: Zea mays Oh43
Source: MaizeGDB_E2P2_Oh43 E2P2 pathway table (computationally predicted pathway/genome database)

Reaction steps:
1. S-adenosyl-L-methionine + an L-histidine-[translation elongation factor 2] => a 2-[(3S)-3-amino-3-carboxypropyl]-L-histidine-[translation elongation factor 2] + S-methyl-5'-thioadenosine + H+ (EC 2.5.1.108; RXN-11371)
   enzyme: 2-(3-amino-3-carboxypropyl)histidine synthase, encoded by Zm00039ab064410, Zm00039ab264290, Zm00039ab279930, Zm00039ab397030
2. 4 S-adenosyl-L-methionine + a 2-[(3S)-3-amino-3-carboxypropyl]-L-histidine-[translation elongation factor 2] => a diphthine methyl ester-[translation elongation factor 2] + 4 S-adenosyl-L-homocysteine + 3 H+ (EC 2.1.1.314; RXN-15775)
   enzyme: diphthine methyl ester synthase, encoded by Zm00039ab017710
3. a diphthine methyl ester-[translation elongation factor 2] + H2O => a diphthine-[translation elongation factor 2] + methanol + H+ (EC 3.1.1.97; RXN-15776)
   enzyme: methylated diphthine methylhydrolase, encoded by Zm00039ab435690
4. a diphthine-[translation elongation factor 2] + ammonium + ATP => H+ + a diphthamide-[translation elongation factor 2] + AMP + diphosphate (EC 6.3.1.14; DIPHTINE--AMMONIA-LIGASE-RXN)
   enzyme: diphthine--ammonia ligase, encoded by Zm00039ab263980

Genes (7): Zm00039ab064410, Zm00039ab264290, Zm00039ab279930, Zm00039ab397030, Zm00039ab017710, Zm00039ab435690, Zm00039ab263980

Identifier: PWY-7546
Pathway class: Diphthamide Biosynthesis
Evidence in the reference record: computational
